Glycerolipid metabolism - Rhodovastum atsumiense
KEGG pathway rap00561
Organism: Rhodovastum atsumiense (Prokaryotes > Bacteria > Alphaproteobacteria > Rhodovastum)
Projected from a reference pathway through KEGG orthologs, so not all of it need apply to this organism.
Class: Metabolism > Lipid metabolism

[Acylglycerol degradation (module M00098, partly present)]
Step 1: Triacylglycerol => 1,2-Diacyl-sn-glycerol. Triacylglycerol + H2O <=> 1,2-Diacyl-sn-glycerol + Fatty acid (R02250, EC 3.1.1.3). Catalysed by triacylglycerol lipase: RHOA_3886.
Step 2: 1,2-Diacyl-sn-glycerol => 1-Acylglycerol. 1,2-Diacyl-sn-glycerol + H2O <=> 1-Acylglycerol + Fatty acid (R02687, EC 3.1.1.3). Catalysed by triacylglycerol lipase: RHOA_3886.
Step 3: 1-Acylglycerol => Glycerol. Reaction R01351. No gene is listed for this step.

[Further reactions]
1-Acyl-sn-glycerol 3-phosphate => Phosphatidate. Phosphatidate + CoA <=> 1-Acyl-sn-glycerol 3-phosphate + Acyl-CoA (R02241, EC 2.3.1.51). Catalysed by 1-acyl-sn-glycerol-3-phosphate acyltransferase: RHOA_1972.
Glycerol => sn-Glycerol 3-phosphate. ATP + Glycerol <=> ADP + sn-Glycerol 3-phosphate (R00847, EC 2.7.1.30). Catalysed by glycerol kinase: glpK (RHOA_5342).
Acyl phosphate + sn-Glycerol 3-phosphate => 1-Acyl-sn-glycerol 3-phosphate. Acyl phosphate + sn-Glycerol 3-phosphate <=> 1-Acyl-sn-glycerol 3-phosphate + Orthophosphate (R12241, EC 2.3.1.275). Catalysed by acyl phosphate:glycerol-3-phosphate acyltransferase: plsY (RHOA_1214).
1,2-Diacyl-sn-glycerol => 1,2-Diacyl-3-alpha-D-glucosyl-sn-glycerol. UDP-glucose + 1,2-Diacyl-sn-glycerol <=> UDP + 1,2-Diacyl-3-alpha-D-glucosyl-sn-glycerol (R10850, EC 2.4.1.337). Catalysed by 1,2-diacylglycerol 3-alpha-glucosyltransferase/glucuronosyltransferase: RHOA_1923.
Glycerone => Glycerone phosphate. Phosphoenolpyruvate + Glycerone <=> Pyruvate + Glycerone phosphate (R01012, EC 2.7.1.121). Catalysed by phosphoenolpyruvate---glycerone phosphotransferase subunit DhaK: dhaK (RHOA_0161), dhaK (RHOA_2192); phosphoenolpyruvate---glycerone phosphotransferase subunit DhaL: RHOA_0162, dhaL (RHOA_2191).
D-Glyceraldehyde <=> D-Glycerate. D-Glyceraldehyde + NAD+ + H2O <=> D-Glycerate + NADH + H+ (R01752, EC 1.2.1.3). Catalysed by aldehyde dehydrogenase (NAD+): pchA (RHOA_0011).
D-Glycerate => 2-Phospho-D-glycerate. D-Glycerate + ATP <=> 2-Phospho-D-glycerate + ADP (R08572, EC 2.7.1.165). Catalysed by glycerate 2-kinase: garK (RHOA_PC0186); glycerate 2-kinase: ttuD (RHOA_2739).
Glycerol <=> D-Glyceraldehyde. Glycerol + NADP+ <=> D-Glyceraldehyde + NADPH + H+ (R01041, EC 1.1.1.2). Catalysed by alcohol dehydrogenase (NADP+): yahK (RHOA_3655).
Acyl-[acyl-carrier protein] => Acyl phosphate. Acyl-[acyl-carrier protein] + Orthophosphate <=> Acyl phosphate + Acyl-carrier protein (R12240, EC 2.3.1.274). Catalysed by phosphate acyltransferase: plsX (RHOA_0719).
